Organism: Petunia inflata
Source: PlantRegMap
Method: promoter scan with the factor's binding motif, no further support

Genes with the motif in their promoter (215):
Peinf101Ctg13763512g00001, Peinf101Scf00005g00003, Peinf101Scf00015g01019, Peinf101Scf00015g02027, Peinf101Scf00029g05008, Peinf101Scf00035g33004, Peinf101Scf00036g08011, Peinf101Scf00039g26011, Peinf101Scf00043g00005, Peinf101Scf00055g02032, Peinf101Scf00056g03014, Peinf101Scf00056g16007, Peinf101Scf00066g01001, Peinf101Scf00074g03004, Peinf101Scf00082g20018, Peinf101Scf00100g32006, Peinf101Scf00101g03005, Peinf101Scf00101g05056, Peinf101Scf00127g00008, Peinf101Scf00128g01005, Peinf101Scf00137g03009, Peinf101Scf00146g16015, Peinf101Scf00150g04013, Peinf101Scf00150t05001, Peinf101Scf00151g13003,
Peinf101Scf00152g10013, Peinf101Scf00172g00018, Peinf101Scf00181g14012, Peinf101Scf00185g03014, Peinf101Scf00191g31018, Peinf101Scf00191g47040, Peinf101Scf00193g12008, Peinf101Scf00198g01011, Peinf101Scf00206g04012, Peinf101Scf00231t19001, Peinf101Scf00235g11015, Peinf101Scf00255g05025, Peinf101Scf00258g17001, Peinf101Scf00261g08001, Peinf101Scf00267g05023, Peinf101Scf00267g17008, Peinf101Scf00268g08013, Peinf101Scf00276g02031, Peinf101Scf00287g10016, Peinf101Scf00330g10034, Peinf101Scf00335g07006, Peinf101Scf00337g03028, Peinf101Scf00347t11002, Peinf101Scf00360g00013, Peinf101Scf00373g22013,
Peinf101Scf00408g03010, Peinf101Scf00413g08010, Peinf101Scf00415g14016, Peinf101Scf00434g05027, Peinf101Scf00437g11011, Peinf101Scf00443g07014, Peinf101Scf00465g01003, Peinf101Scf00468g05018, Peinf101Scf00476g12014, Peinf101Scf00476g15010, Peinf101Scf00487g07022, Peinf101Scf00495g01009, Peinf101Scf00500g08021, Peinf101Scf00500g11028, Peinf101Scf00514g14011, Peinf101Scf00531g01007, Peinf101Scf00559g17005, Peinf101Scf00567g01027, Peinf101Scf00571g06003, Peinf101Scf00575g01033, Peinf101Scf00575g04019, Peinf101Scf00586g00001, Peinf101Scf00590g44005, Peinf101Scf00650g04012, Peinf101Scf00650g26025,
Peinf101Scf00664g01028, Peinf101Scf00665g03027, Peinf101Scf00674g02008, Peinf101Scf00674g02020, Peinf101Scf00680g00016, Peinf101Scf00680g03021, Peinf101Scf00686g02055, Peinf101Scf00706g02016, Peinf101Scf00717g04031, Peinf101Scf00731g01040, Peinf101Scf00737g12018, Peinf101Scf00747g00020, Peinf101Scf00771g06004, Peinf101Scf00772g02014, Peinf101Scf00781g00002, Peinf101Scf00782g16003, Peinf101Scf00782g17045, Peinf101Scf00793g08018, Peinf101Scf00808g00039, Peinf101Scf00824g01003, Peinf101Scf00835g06027, Peinf101Scf00835g10028, Peinf101Scf00850g05029, Peinf101Scf00851g02017, Peinf101Scf00871g04014,
Peinf101Scf00876g15001, Peinf101Scf00877g03018, Peinf101Scf00902g01030, Peinf101Scf00911g10005, Peinf101Scf00911g10006, Peinf101Scf00923g06033, Peinf101Scf00925g22001, Peinf101Scf00927g00018, Peinf101Scf00938g04026, Peinf101Scf00962g02021, Peinf101Scf00962g11006, Peinf101Scf00974g03014, Peinf101Scf00974g19002, Peinf101Scf00985g07003, Peinf101Scf01001g00039, Peinf101Scf01006g00011, Peinf101Scf01020g00017, Peinf101Scf01051g04006, Peinf101Scf01064g01021, Peinf101Scf01065g01069, Peinf101Scf01074g00004, Peinf101Scf01115g00019, Peinf101Scf01134g05001, Peinf101Scf01173g09012, Peinf101Scf01186g00006,
Peinf101Scf01186g02022, Peinf101Scf01186g03014, Peinf101Scf01192g06009, Peinf101Scf01208g00015, Peinf101Scf01214g04026, Peinf101Scf01234g10015, Peinf101Scf01294g01005, Peinf101Scf01294g01012, Peinf101Scf01307g10023, Peinf101Scf01310g00016, Peinf101Scf01317g01018, Peinf101Scf01317g06030, Peinf101Scf01341g00001, Peinf101Scf01380g02032, Peinf101Scf01390g00017, Peinf101Scf01392g01011, Peinf101Scf01393g06002, Peinf101Scf01416g01007, Peinf101Scf01436g02010, Peinf101Scf01456g01001, Peinf101Scf01486g00006, Peinf101Scf01494g00005, Peinf101Scf01518g00019, Peinf101Scf01565g02005, Peinf101Scf01593g03019,
Peinf101Scf01595g07001, Peinf101Scf01617g01001, Peinf101Scf01619g00016, Peinf101Scf01625g01004, Peinf101Scf01629g01013, Peinf101Scf01642g02021, Peinf101Scf01674t01001, Peinf101Scf01703g02006, Peinf101Scf01786g02030, Peinf101Scf01858g02014, Peinf101Scf01889g01052, Peinf101Scf01889g02030, Peinf101Scf01889g04010, Peinf101Scf01964g01038, Peinf101Scf01969g03002, Peinf101Scf01988g03012, Peinf101Scf01996g01023, Peinf101Scf02085g03007, Peinf101Scf02115g00005, Peinf101Scf02263g03006, Peinf101Scf02279g03007, Peinf101Scf02279g04031, Peinf101Scf02292g01014, Peinf101Scf02312g04002, Peinf101Scf02317g00015,
Peinf101Scf02318g07038, Peinf101Scf02318g10004, Peinf101Scf02352g00021, Peinf101Scf02352g00027, Peinf101Scf02382g09005, Peinf101Scf02393g02002, Peinf101Scf02409g00029, Peinf101Scf02446g02028, Peinf101Scf02447g00009, Peinf101Scf02502g02031, Peinf101Scf02573g01014, Peinf101Scf02573g01021, Peinf101Scf02596g00007, Peinf101Scf02712g02022, Peinf101Scf02762g01008, Peinf101Scf02767g00010, Peinf101Scf03005g06013, Peinf101Scf03039g05011, Peinf101Scf03039t05001, Peinf101Scf03117g00010, Peinf101Scf03182g00010, Peinf101Scf03466g00003, Peinf101Scf03618g00012, Peinf101Scf03656g00030, Peinf101Scf04008g00004,
Peinf101Scf04088g00009, Peinf101Scf04355g00013, Peinf101Scf04431g00005, Peinf101Scf04508g00003, Peinf101Scf04561g00039, Peinf101Scf04719g00011, Peinf101Scf04926g00030, Peinf101Scf05306g00013, Peinf101Scf06086g00030, Peinf101Scf07698g00006, Peinf101Scf10375g00001, Peinf101Scf11270g00007, Peinf101Scf14071g00004, Peinf101Scf17728g00003, Peinf101Scf20333g00004

Regulon: Peinf101Scf03806g00035 targets
